GLRB
Organism: Homo sapiens
Evidence: text mining, prediction, high-throughput screens or automatic expansion of pathway diagrams; not curated as such by hand
Identifier: P48167
Protein name: Glycine receptor subunit beta

Text-mined or predicted regulation:
- Transcription factors without a cited paper, each regulates transcription of GLRB: CTCF, FOXA1, RUNX1, TFAP2C [PAZAR, DoRothEA confidence D]